MapMan bin: Protein biosynthesis > translation initiation > mRNA loading > RNA-cap-binding factor (4EHP)
Species: Triticum aestivum
Database: MapMan bin assignment (PLAZA 5.0)
Identifier: 17.4.2.6
Parent bin: Protein biosynthesis > translation initiation > mRNA loading

Genes assigned to this bin (3):
- LOC100049030 (eukaryotic translation initiation factor NCBP-like)
- LOC123085358 (eukaryotic translation initiation factor NCBP-like)
- LOC123092683 (eukaryotic translation initiation factor NCBP-like)
